MapMan bin: Nucleotide metabolism > purines > GMP biosynthesis > AMP deaminase activities > membrane-associated AMP deaminase (FAC1)
Species: Anthoceros agrestis
Database: MapMan bin assignment (PLAZA 5.0)
Identifier: 6.1.2.1.1
Parent bin: Nucleotide metabolism > purines > GMP biosynthesis > AMP deaminase activities

Genes assigned to this bin (1):
- AagrBONN_evm.TU.Sc2ySwM_228.837
